DTMP biosynthesis via salvage pathway in Methylobacterium nonmethylotrophicum

Class: Pyrimidine metabolism. Proteins placed by automatic annotation (unreviewed entries).

Sub-pathway: dTMP from thymine
Step 1 of 2: thymidine phosphorylase (EC 2.4.2.4); pyrimidine-nucleoside phosphorylase (EC 2.4.2.2). Genes: deoA (EU555_14600, A0A4Z0NQ70)
  thymidine + phosphate = 2-deoxy-alpha-D-ribose 1-phosphate + thymine [RHEA:16037]
